Phosphatidylethanolamine biosynthesis in Ancylostoma caninum

Class: Phospholipid metabolism. Proteins placed by automatic annotation (unreviewed entries).

Other members. Genes: ANCCAN_28962 (A0A368F549), ANCCAN_27159 (A0A368F694), ANCCAN_14224 (A0A368GAP8), ANCCAN_13844 (A0A368GBP4), ANCCAN_02871 (A0A368H397)
